Organism: Actinoplanes friuliensis DSM 7358, genome GCF_000494755.1 (Actinomycetota); 11 of 27 orthologous groups of one pathway present.

- GspE, Type II secretion system/type IV pilus assembly ATPase GspE/PulE/PilB (COG2804): AFR_RS06070 (WP_023359019.1, 554 aa)
- GspF, Type II secretion system/type IV pilus membrane platform protein GspF/PulF/PilC (COG1459): AFR_RS06060 (WP_023359017.1, 410 aa)
- GspL, Type II secretion system/type IV pilus alignment protein GspL/PulL/PilM (COG4972): AFR_RS06045 (WP_023359014.1, 341 aa)
- GspM, Type II secretion system/type IV pilus alignment protein GspM/PulM/PilN (COG3166): AFR_RS06040 (WP_023359013.1, 237 aa)
- GspO, Type II secretion system/type IV prepilin peptidase GspO/PulO/PilD (COG1989): AFR_RS06050 (WP_023359015.1, 260 aa), AFR_RS42915 (WP_041841600.1, 233 aa)
- GspO, Type II secretion system/type IV prepilin peptidase GspO/PulO/PilD (COG2165): AFR_RS07810 (WP_041840687.1, 190 aa)
- PilO, Type II secretion system/type IV pilus alignment protein PilO (COG3167): AFR_RS06035 (WP_023359012.1, 205 aa)
- PilF, Type IV pilus assembly pilotin PilF, contains TPR repeats (COG3063): AFR_RS25070 (WP_148308051.1, 925 aa), AFR_RS26100 (WP_084298138.1, 989 aa), AFR_RS46705 (WP_023359746.1, 939 aa)
- PilT, Type IV pilus retraction ATPase PilT/PilU (COG2805): AFR_RS06065 (WP_023359018.1, 378 aa)
- PilV, Type IV pilus minor pilin/pseudopilin PilV (COG4967): AFR_RS46665 (WP_023359011.1, 147 aa)
- PilW, Type IV pilus minor pilin/pseudopilin PilW (COG4966): AFR_RS46660 (WP_023359010.1, 208 aa)
Not found in this genome: EpsS (COG6003), FimT (COG4970), GspC (COG3031), GspD (COG1450), GspN (COG6001), GspS (COG6002), ComE (COG4796), PulJ (COG4795), FimV (COG3170), PilA (COG4969), PilE (COG4968), PilJ (COG6004), PilX (COG4726), PilY1 (COG3419), PilX2 (COG6006), PilY2 (COG6005)

Pathway or system: Type II secretion/Type IV pili.
